EMBL GEMs Rhodococcus yunnanensis NBRC 103083: Tyrosine metabolism
Organism: Rhodococcus yunnanensis NBRC 103083
3 reactions and 3 genes.
The model file names no subsystems; reactions are grouped by the subsystem or pathway that their identifiers have in BiGG, VMH, KEGG or MetaCyc, so a group may be only a fragment of its pathway.

- 5-Carboxymethyl-2-hydroxymuconate -> 5-Carboxy-2-oxohept-3-enedioate in the cytosol. 5 carboxymethyl 2 hydroxymuconate delta isomerase (EC 5.3.3.10), no gene assigned.
- 2-Hydroxyhepta-2-4-dienedioate <-> 2-Oxohept-3-ene-1,7-dioate in the cytosol. 2-hydroxyhepta-2,4-diene-1,7-dioate isomerase, encoded by WP_072802186.1 or WP_084727682.1.
- H2O + 2-Oxohept-3-ene-1,7-dioate -> 2,4-Dihydroxyhept-2-enedioate in the cytosol. 2-oxo-hept-3-ene-1,7-dioate hydratase (EC 4.2.1.-), encoded by WP_072803233.1.